Organism: Aspergillus rambellii. Proteins placed by automatic annotation (unreviewed entries).

Member: glycogen(starch) synthase (EC 2.4.1.11). Genes: ARAM_004457 (A0A0F8VGD1)
  [(1->4)-alpha-D-glucosyl](n) + UDP-alpha-D-glucose = [(1->4)-alpha-D-glucosyl](n+1) + UDP + H(+) [RHEA:18549]
Other members. Genes: ARAM_001007 (A0A0F8V418)

Pathway: glycogen biosynthesis (glycan biosynthesis) in Aspergillus rambellii.
